# Ribosome - Candidatus Comchoanobacter bicostacola
KEGG pathway gbac03010
Organism: Candidatus Comchoanobacter bicostacola (Prokaryotes > Bacteria > other Gammaproteobacteria > Comchoanobacter)
The steps and any description are KEGG's general ones. This genome's genes are matched to them by orthology.
Class: Genetic Information Processing > Translation

Genes
  MMH89_00990: 16S ribosomal RNA [K01977]
  MMH89_01005: 23S ribosomal RNA [K01980]
  rrf (MMH89_01010): 5S ribosomal RNA [K01985]
  rpsA (MMH89_02930): 30S ribosomal protein S1 [K02945]
  rpsB (MMH89_00560): 30S ribosomal protein S2 [K02967]
  rpsC (MMH89_03515): 30S ribosomal protein S3 [K02982]
  rpsE (MMH89_03460): 30S ribosomal protein S5 [K02988]
  rpsH (MMH89_03475): 30S ribosomal protein S8 [K02994]
  rpsJ (MMH89_03550): 30S ribosomal protein S10 [K02946]
  rpsL (MMH89_03570): 30S ribosomal protein S12 [K02950]
  MMH89_03440: ribosomal protein uS13 [K02952]
  rpsN (MMH89_03480): 30S ribosomal protein S14 [K02954]
  rpsO (MMH89_01475): 30S ribosomal protein S15 [K02956]
  rpsP (MMH89_03320): 30S ribosomal protein S16 [K02959]
  rpsQ (MMH89_03500): 30S ribosomal protein S17 [K02961]
  rpsS (MMH89_03525): 30S ribosomal protein S19 [K02965]
  rplA (MMH89_03595): 50S ribosomal protein L1 [K02863]
  rplB (MMH89_03530): 50S ribosomal protein L2 [K02886]
  rplC (MMH89_03545): 50S ribosomal protein L3 [K02906]
  rplD (MMH89_03540): 50S ribosomal protein L4 [K02926]
  rplE (MMH89_03485): 50S ribosomal protein L5 [K02931]
  rplK (MMH89_03600): 50S ribosomal protein L11 [K02867]
  rplL (MMH89_03585): 50S ribosomal protein L7/L12 [K02935]
  rplM (MMH89_03885): 50S ribosomal protein L13 [K02871]
  rplN (MMH89_03495): 50S ribosomal protein L14 [K02874]
  rplO (MMH89_03455): 50S ribosomal protein L15 [K02876]
  rplP (MMH89_03510): 50S ribosomal protein L16 [K02878]
  rplQ (MMH89_03420): 50S ribosomal protein L17 [K02879]
  MMH89_03465: 50S ribosomal protein L18 [K02881]
  rplS (MMH89_03335): 50S ribosomal protein L19 [K02884]
  rplT (MMH89_02595): 50S ribosomal protein L20 [K02887]
  rplU (MMH89_04020): 50S ribosomal protein L21 [K02888]
  rplV (MMH89_03520): 50S ribosomal protein L22 [K02890]
  rplW (MMH89_03535): 50S ribosomal protein L23 [K02892]
  rplX (MMH89_03490): 50S ribosomal protein L24 [K02895]
  MMH89_04015: bL27 family ribosomal protein [K02899]
  rpmB (MMH89_00405): 50S ribosomal protein L28 [K02902]
  rpmE (MMH89_02825): 50S ribosomal protein L31 [K02909]
  rpmF (MMH89_02800): 50S ribosomal protein L32 [K02911]
  rpmH (MMH89_00010): 50S ribosomal protein L34 [K02914]
  rpmI (MMH89_02600): 50S ribosomal protein L35 [K02916]
  rpmJ (MMH89_03445): 50S ribosomal protein L36 [K02919]
